4-aminobutanoate degradation in Mohoua ochrocephala

Class: Amino-acid degradation. Proteins placed by automatic annotation (unreviewed entries).

Member: succinate-semialdehyde dehydrogenase (NAD(+)) (EC 1.2.1.24); succinate-semialdehyde dehydrogenase [NAD(P)(+)] (EC 1.2.1.16). Genes: Aldh5a1 (MOHOCH_R09851, A0A7K7X0E3)
  succinate semialdehyde + NAD(+) + H2O = succinate + NADH + 2 H(+) [RHEA:13217]
